# Actn1
Organism: Rattus norvegicus (translated from human by orthology)
Identifier: Q9Z1P2
Protein name: Alpha-actinin-1

Regulation collected from pathway and interaction resources:
1. Ptk2 inhibits (majority of sources) or activates Actn1 [Adhesome, HPRD, PhosphoNetworks, PhosphoPoint, PhosphoSite, REACH, SIGNOR, Sparser, Wang, dbPTM, iPTMnet, phosphoELM; PMID 11369769, 16291744, 20940419, 23454549, 19229129, 20159040, 25860875, 29642469, 34099805]
2. Camk2a acts on Actn1 [HPRD, Lit-BM-17, PhosphoPoint, SPIKE; PMID 12223541, 25241761, 16713569]
3. Pkn1 acts on Actn1 [HPRD, PhosphoPoint, SPIKE; PMID 11802708, 9030526, 16713569]
4. A0A8I6G7U9 acts on Actn1 [HPRD, PDZBase, SPIKE; PMID 10198040, 16713569]
5. Ptpn1 (Tyrosine-protein phosphatase non-receptor type 1) inhibits (majority of sources) or activates Actn1 [Adhesome, DEPOD, HPRD, HPRD-phos, SIGNOR, SPIKE, Wang; PMID 16291744, 17145710]
6. Capn1 inhibits Actn1 [Adhesome, Wang; PMID 8617943]
7. Cdk5 (Cyclin-dependent kinase 5) acts on Actn1 [HPRD, PhosphoPoint; PMID 12223541]
8. Myc (Myc proto-oncogene protein) activates Actn1 [SPIKE; PMID 17093053]
9. Pld1 inhibits Actn1 [Adhesome; PMID 10801846]
10. Ptpn6 inhibits Actn1 [Adhesome, DEPOD, HPRD, Wang; PMID 15070900]
11. Shank1 (SH3 and multiple ankyrin repeat domains protein 1) activates Actn1 [SIGNOR; PMID 28179641]
12. Shank2 (SH3 and multiple ankyrin repeat domains protein 2) activates Actn1 [SIGNOR; PMID 28179641]
13. Signalling regulators without a cited paper, each activates Actn1: A0A8I5Y5L2, Rhoa, Tgfb1 [Wang]
14. Signalling regulators without a cited paper, each inhibits Actn1: Capn2 [Wang]
15. A0A0G2JSI8 regulates transcription of Actn1 [HTRIdb; PMID 20610535]
16. Dephosphorylation at Tyr12 by Ptpn1 [DEPOD, HPRD, SIGNOR; PMID 16291744]
17. Phosphorylation at Tyr12 by Ptk2 [HPRD, KEA, PhosphoNetworks, PhosphoSite, REACH, SIGNOR, Sparser, dbPTM, phosphoELM; PMID 11369769, 16291744, 19229129, 20159040, 23454549, 25860875, 29642469, 34099805]; Ptk2 [SIGNOR; PMID 11369769, 23454549]; Ptpn1 [SIGNOR; PMID 16291744]
18. Binding partners, no direction known: A0A0G2JZ11 [HPRD, HuRI, IntAct, SPIKE; PMID 11842093, 16189514, 32296183, 16713569]; A0A8I5ZNS3 [HINT, HuRI, IntAct; PMID 35271311, 32296183]; A0A8I6GBI7 [HPRD, Lit-BM-17, SPIKE; PMID 11739652, 16713569]; A6JBF3 [HPRD, SPIKE; PMID 12642359, 16713569]; A6JVW4 [HPRD, Lit-BM-17, SPIKE; PMID 12223541, 16713569]; A6K4L3 [HPRD, SPIKE; PMID 11854440, 16713569]; Actb [Adhesome, Wang; PMID 10592173, 5667356]; Actg1 [Cui2007, Wang]; Actn1 [BioGRID, HINT, HPRD; PMID 11470434, 11423549, 11573089, 12223541]; Actn3 [HuRI, InnateDB; PMID 25416956]; Adora2a [HPRD, SPIKE; PMID 12837758, 16713569]; Apaf1 [Cui2007, Wang]; Apc [SPIKE; PMID 20936779]; Atxn2 [HPRD, SPIKE; PMID 16713569]; Cdk5r1 [HPRD, Lit-BM-17, SPIKE; PMID 12223541, 16713569]; Coil [HPRD, SPIKE; PMID 16713569]; Csrp1 [Adhesome, HPRD, Wang; PMID 10926853, 9314536]; Ctnna1 [BioGRID, HPRD, Lit-BM-17, MPPI, SPIKE, Wang; PMID 7790378, 25241761, 9326449, 16713569]; Epm2aip1 [HuRI, InnateDB, IntAct; PMID 25416956, 32296183]; Fbp1 [HPRD, SPIKE; PMID 12507293, 16713569]; Fxn [HPRD, SPIKE; PMID 16713569]; Itgb1 [Adhesome, Wang; PMID 15721583, 2116421]; Itgb3 [Adhesome, Wang; PMID 2116421]; Micall2 [HuRI, InnateDB, IntAct; PMID 25416956, 32296183]; Myoz2 [HINT, HPRD, HuRI, InnateDB, IntAct, SPIKE; PMID 25910212, 11842093, 25416956, 32296183, 16713569]; Oas1a [HINT, InnateDB, IntAct; PMID 25910212, 25416956, 31515488]; Oas1i [HINT, InnateDB, IntAct; PMID 25910212, 25416956, 31515488]; Oas1k [HINT, InnateDB, IntAct; PMID 25910212, 25416956, 31515488]; Palld [Adhesome, HPRD, Wang; PMID 15147863, 16125169]; Parvb [Adhesome, Wang; PMID 15159419]
19. Binding partners, no direction known: Pdlim1 [HINT, HPRD, Lit-BM-17, SPIKE; PMID 10753915, 11110697, 33961781, 11973348, 26186194, 16713569]; Pdlim5 [HPRD, SPIKE; PMID 10833443, 16713569]; Pkd1 [Adhesome, HPRD; PMID 11113628]; Pygb [HPRD, SPIKE; PMID 12211109, 16713569]; Sdc4 [Adhesome, Wang; PMID 12493766]; Sorbs2 [Adhesome, Lit-BM-17, Wang; PMID 16125169, 20886612]; Sptan1 [Cui2007, Wang]; Ssx2ip [HPRD, SPIKE, Wang; PMID 12446711, 16713569]; Tes [Adhesome, HPRD, SPIKE, Wang; PMID 12695497, 16713569]; Tln1 [Cui2007, Wang]; Vcl [Adhesome, Cui2007, HPRD, Wang; PMID 10592173, 15988023]; Xrcc4 [HPRD, SPIKE; PMID 16189514, 16713569]; Zyx [Adhesome, BioGRID, Cui2007, HINT, HPRD, Lit-BM-17, SPIKE, Wang; PMID 10224105, 10592173, 11423549, 1541635, 16713569]